EMBL GEMs Oceanospirillum linum ATCC 11336: Alternate Carbon Metabolism
Organism: Oceanospirillum linum ATCC 11336
50 reactions and 51 genes.
The model file names no subsystems; reactions are grouped by the subsystem or pathway that their identifiers have in BiGG, VMH, KEGG or MetaCyc, so a group may be only a fragment of its pathway.

1. 2hh24dd hydratase
   H2O + 2-Hydroxyhepta-2-4-dienedioate => 2,4-Dihydroxyhept-2-enedioate  (cytosol)
   Genes: WP_077242597.1

2. 2,4-dihydroxyhept-2-ene-1,7-dioic acid aldolase, EC 4.1.2.52
   2,4-Dihydroxyhept-2-enedioate => Pyruvate + Succinic semialdehyde  (cytosol)
   Genes: WP_077242598.1

3. Methylisocitrate lyase, EC 4.1.3.30
   Methylisocitrate <=> Pyruvate + Succinate  (cytosol)
   Genes: WP_078320483.1

4. Propanoyl-CoA: succinate CoA-transferase, EC 2.8.3.1
   Propanoyl-CoA + Succinate => Propionate (n-C3:0) + Succinyl-CoA  (cytosol)
   Genes: WP_078319385.1

5. Acetate-CoA ligase (ADP-forming), EC 6.2.1.13
   ATP + CoA + Propionate (n-C3:0) => ADP + Phosphate + Propanoyl-CoA  (cytosol)
   Genes: WP_078320025.1

6. 2-methylcitrate synthase, EC 2.3.3.5
   H2O + Oxaloacetate + Propanoyl-CoA => 2-Methylcitrate + CoA + H+  (cytosol)
   Genes: WP_078320484.1

7. 2-methylcitrate dehydratase, EC 4.2.1.79
   2-Methylcitrate => Cis-2-Methylaconitate + H2O  (cytosol)

8. 2-methylisocitrate dehydratase, EC 4.2.1.99
   Cis-2-Methylaconitate + H2O <=> Methylisocitrate  (cytosol)
   Genes: WP_078318994.1 or WP_078320485.1

9. Phosphate acetyltransferase, EC 2.3.1.8
   Phosphate + Propanoyl-CoA => CoA + Propanoyl phosphate  (cytosol)

10. Propionate kinase, EC 2.7.2.15
   ADP + Propanoyl phosphate <=> ATP + Propionate (n-C3:0)  (cytosol)
   Genes: WP_077242933.1

11. 3-hydroxycinnamate hydroxylase, EC 1.14.13.127
   3-hydroxycinnamic acid + H+ + NADH + O2 => 2,3-dihydroxicinnamic acid + H2O + NAD+  (cytosol)
   Genes: WP_077243138.1

12. 2,3-dihydroxycinnamate 1,2-dioxygenase, EC 1.13.11.16
   2,3-dihydroxicinnamic acid + O2 => H+ + 2-hydroxy-6-ketononatrienedioate  (cytosol)

13. 2-hydroxy-6-ketononotrienedioate hydrolase, EC 3.7.1.14
   H2O + 2-hydroxy-6-ketononatrienedioate => Fumarate + H+ + 2-Oxopent-4-enoate  (cytosol)

14. 2-oxopent-4-enoate hydratase, EC 4.2.1.80
   H2O + 2-Oxopent-4-enoate => 4-Hydroxy-2-oxopentanoate  (cytosol)
   Genes: WP_077242597.1

15. Arabinose-5-phosphate isomerase, EC 5.3.1.13
   D-Ribulose 5-phosphate <=> D-Arabinose 5-phosphate  (cytosol)
   Genes: WP_078320305.1

16. N-acetylmuramate 6-phosphate hydrolase, EC 4.2.1.126
   N-acetylmuramate 6-phosphate + H2O => N-Acetyl-D-glucosamine 6-phosphate + D-Lactate  (cytosol)

17. Alcohol dehydrogenase (glycerol), EC 1.1.1.72
   D-Glyceraldehyde + H+ + NADH <=> Glycerol + NAD+  (cytosol)
   Genes: WP_077243157.1

18. Aldehyde dehydrogenase (phenylacetaldehyde, NAD), EC 1.2.1.5
   H2O + NAD+ + Phenylacetaldehyde <=> 2 H+ + NADH + Phenylacetic acid  (cytosol)
   Genes: WP_078319228.1

19. Phenylacetate-CoA ligase, EC 6.2.1.30
   ATP + CoA + Phenylacetic acid => AMP + Phenylacetyl-CoA + Diphosphate  (cytosol)
   Genes: WP_078319285.1

20. Ring 1,2-phenylacetyl-CoA epoxidase (NADPH)
   H+ + NADPH + O2 + Phenylacetyl-CoA => H2O + NADP+ + Ring 1,2-epoxyphenylacetyl-CoA  (cytosol)

21. Ring 1,2-epoxyphenylacetyl-CoA isomerase (oxepin-CoA forming)
   Ring 1,2-epoxyphenylacetyl-CoA <=> 2-oxepin-2(3H)-ylideneacetyl-CoA  (cytosol)
   Genes: WP_078318881.1

22. Oxepin-CoA hydrolase/ 3-oxo-5,6-dehydrosuberyl-CoA semialdehyde dehydrogenase (NADP+)
   2-oxepin-2(3H)-ylideneacetyl-CoA + 2 H2O + NADP+ => 3-oxo-5,6-dehydrosuberyl-CoA + 2 H+ + NADPH  (cytosol)
   Genes: WP_078320402.1

23. 3-oxo-5,6-dehydrosuberyl-CoA thiolase, EC 2.3.1.223
   3-oxo-5,6-dehydrosuberyl-CoA + CoA => 2,3-dehydroadipyl-CoA + Acetyl-CoA  (cytosol)
   Genes: WP_078318881.1 and WP_078318883.1

24. 2,3-dehydroadipyl-CoA hydratase, EC 4.2.1.17
   2,3-dehydroadipyl-CoA + H2O <=> (3S)-3-Hydroxyadipyl-CoA  (cytosol)
   Genes: WP_078318850.1

25. 3-hydroxyadipyl-CoA dehydrogenase (NAD+), EC 1.1.1.35
   (3S)-3-Hydroxyadipyl-CoA + NAD+ <=> H+ + NADH + 3-Oxoadipyl-CoA  (cytosol)

26. Aldehyde dehydrogenase (acetaldehyde, NAD), EC 1.2.1.5
   Acetaldehyde + H2O + NAD+ => Acetate + 2 H+ + NADH  (cytosol)
   Genes: WP_078319041.1 or WP_078319151.1 or WP_078319207.1 or WP_078319228.1 or WP_078319251.1

27. Aldehyde dehydrogenase (acetaldehyde, NADP), EC 1.2.1.5
   Acetaldehyde + H2O + NADP+ => Acetate + 2 H+ + NADPH  (cytosol)
   Genes: WP_078319151.1

28. Aldehyde dehydrogenase (propanal, NADP)
   H2O + NADP+ + Propanal => 2 H+ + NADPH + Propionate (n-C3:0)  (cytosol)
   Genes: WP_078319151.1

29. Aldehyde dehydrogenase (butanal, NAD)
   Butanal + H2O + NAD+ => Butyrate (n-C4:0) + 2 H+ + NADH  (cytosol)
   Genes: WP_078319228.1

30. L-arabinose isomerase, EC 5.3.1.4
   L-Arabinose <=> L-Ribulose  (cytosol)

31. L-ribulokinase (L-ribulose), EC 2.7.1.16
   ATP + L-Ribulose => ADP + H+ + L-Ribulose 5-phosphate  (cytosol)

32. L-ribulose-phosphate 4-epimerase, EC 5.1.3.4
   L-Ribulose 5-phosphate <=> D-Xylulose 5-phosphate  (cytosol)
   Genes: WP_078320732.1

33. 3,5-cyclic-nucleotide phosphodiesterase
   H2O + Cyclic diguanosine monophosphate => H+ + 5-Phosphoguanylyl(3->5)guanosine  (cytosol)
   Genes: WP_077242516.1 or WP_077242758.1 or WP_077242927.1 or WP_078318999.1 or WP_078319283.1 or WP_078319340.1 or WP_078319504.1 or WP_078319552.1 or WP_078319872.1 or WP_078320156.1 or WP_078320741.1 or WP_078320827.1

34. Glycerol-3-phosphate dehydrogenase (NADP), EC 1.1.1.94
   Glycerol 3-phosphate + NADP+ <=> Dihydroxyacetone phosphate + H+ + NADPH  (cytosol)
   Genes: WP_077242752.1

35. Gluconokinase, EC 2.7.1.12
   ATP + D-Gluconate => 6-Phospho-D-gluconate + ADP + H+  (cytosol)

36. Hexokinase (D-fructose:ATP), EC 2.7.1.4
   ATP + D-Fructose => ADP + D-Fructose 6-phosphate + H+  (cytosol)
   Genes: WP_078320356.1

37. Hydroxypyruvate isomerase, EC 5.3.1.22
   Hydroxypyruvate <=> 2-Hydroxy-3-oxopropanoate  (cytosol)
   Genes: WP_078319863.1

38. Hydroxypyruvate reductase (NADH), EC 1.1.1.81
   H+ + Hydroxypyruvate + NADH => (R)-Glycerate + NAD+  (cytosol)
   Genes: WP_077242755.1 or WP_078318821.1 or WP_078320517.1

39. Hydroxypyruvate reductase (NADPH), EC 1.1.1.81
   H+ + Hydroxypyruvate + NADPH => (R)-Glycerate + NADP+  (cytosol)
   Genes: WP_078318821.1

40. Lactaldehyde dehydrogenase, EC 1.2.1.22
   H2O + L-Lactaldehyde + NAD+ => 2 H+ + L-Lactate + NADH  (cytosol)
   Genes: WP_078319228.1 or WP_078319251.1

41. Phosphoglycolate phosphatase, EC 3.1.3.18
   2-Phosphoglycolate + H2O => Glycolate + Phosphate  (cytosol)
   Genes: WP_077242687.1 or WP_077242921.1 or WP_078319077.1 or WP_078319807.1

42. Phosphoglucomutase, EC 5.4.2.5
   D-Glucose 1-phosphate <=> D-Glucose 6-phosphate  (cytosol)
   Genes: WP_078320844.1

43. UDPglucose 4-epimerase, EC 5.1.3.2
   UDPglucose <=> UDPgalactose  (cytosol)
   Genes: WP_077243018.1 or WP_078320849.1

44. 3-methyl-2-oxopentanoate dehydrogenase (ferredoxin)
   (S)-3-Methyl-2-oxopentanoate + CoA + Ferredoxin (oxidized form 4:2) <=> CO2 + H+ + 2-Methylbutanoyl-CoA + Ferredoxin (reduced form 4:2)  (cytosol)

45. Formyl-CoA Transferase, EC 2.8.3.16
   Formyl-CoA + Oxalate <=> Formate + Oxalyl-CoA  (cytosol)
   Genes: WP_078319439.1

46. Oxalyl-CoA decarboxylase, EC 4.1.1.8
   H+ + Oxalyl-CoA => CO2 + Formyl-CoA  (cytosol)

47. Gamma-glutamyl-gamma aminobutyric acid dehydrogenase, EC 1.2.1.-
   Gamma-glutamyl-gamma-butyraldehyde + H2O + NADP+ <=> Gamma-glutamyl-gamma aminobutyric acid + 2 H+ + NADPH  (cytosol)
   Genes: WP_078319251.1

48. Gamma-glutamyl-gamma-aminobutyric acid hydrolase, EC 3.5.1.94
   Gamma-glutamyl-gamma aminobutyric acid + H2O => 4-Aminobutanoate + L-Glutamate  (cytosol)

49. Gamma glutamyl putrescine synthase, EC 6.3.1.11
   ATP + L-Glutamate + Putrescine => ADP + Gamma-glutamyl-putrescine + H+ + Phosphate  (cytosol)
   Genes: WP_078319234.1

50. Gamma glutamyl putrescine oxidase
   Gamma-glutamyl-putrescine + H2O + O2 => Gamma-glutamyl-gamma-butyraldehyde + Hydrogen peroxide + Ammonium  (cytosol)
   Genes: WP_078319242.1